Phosphonate and phosphinate metabolism - Rhodococcus erythropolis CCM2595
KEGG pathway rey00440
Organism: Rhodococcus erythropolis CCM2595 (Prokaryotes > Bacteria > Actinomycetota > Rhodococcus)
Projected from a reference pathway through KEGG orthologs, so not all of it need apply to this organism.
Class: Metabolism > Metabolism of other amino acids

Reactions
N-Monomethyl-2-aminoethylphosphonate => Phosphonoacetaldehyde. N-Monomethyl-2-aminoethylphosphonate + Oxygen + H2O <=> Phosphonoacetaldehyde + Methylamine + Hydrogen peroxide (R13384, EC 1.5.3.27). Catalysed by 2-(methylaminoethyl)phosphonate oxidase: O5Y_11745.
2-Aminoethylphosphonate => Phosphonoacetaldehyde. 2-Aminoethylphosphonate + Oxygen + H2O <=> Phosphonoacetaldehyde + Ammonia + Hydrogen peroxide (R13389, EC 1.5.3.27). Catalysed by 2-(methylaminoethyl)phosphonate oxidase: O5Y_11745.
